Clusters of the STRING functional association network
Organism: Streptomyces avermitilis

Mostly uncharacterized, incl. PGBD superfamily, and Entry into host: KUN57121.1, KUN55186.1, KUN52234.1, KUN52235.1, KUN52236.1, KUN52237.1, KUN52238.1, AQJ43_23735, KUN52240.1, KUN52241.1, KUN52242.1, KUN52243.1, KUN52244.1, KUN52245.1, KUN52246.1, KUN52247.1, KUN52248.1, KUN52319.1, KUN52249.1, KUN52250.1, KUN52251.1, KUN52252.1, KUN52253.1, KUN52254.1, KUN52255.1, KUN52256.1
Mostly uncharacterized, incl. Entry into host, and Metallopeptidase activity: AQJ43_23735, KUN52240.1, KUN52241.1, KUN52242.1, KUN52243.1, KUN52244.1, KUN52245.1, KUN52246.1, KUN52247.1, KUN52248.1, KUN52319.1, KUN52249.1, KUN52250.1, KUN52251.1, KUN52252.1, KUN52253.1, KUN52254.1, KUN52255.1, KUN52256.1
Mostly uncharacterized, incl. Entry into host, and Metallopeptidase activity: KUN52246.1, KUN52247.1, KUN52248.1, KUN52319.1, KUN52249.1, KUN52250.1, KUN52251.1, KUN52252.1, KUN52253.1, KUN52254.1, KUN52255.1, KUN52256.1
Mixed, incl. Entry into host: KUN52319.1, KUN52249.1, KUN52250.1, KUN52251.1, KUN52252.1
Ribonucleoside-diphosphate reductase activity: NrdL, nrdB, KUN51923.1, nrdR, nrdJ
Uncharacterized: KUN52240.1, KUN52241.1, KUN52242.1, KUN52243.1, KUN52244.1
Uncharacterized: KUN52234.1, KUN52235.1, KUN52236.1, KUN52237.1, KUN52238.1
Mostly uncharacterized, incl. UbiC transcription regulator-associated: KUN52883.1, KUN52258.1, KUN52259.1, KUN52260.1, KUN50227.1, KUN50228.1
Uncharacterized: KUN56886.1, KUN56887.1, KUN57159.1, KUN56888.1, KUN56889.1
Nucleoside monophosphate phosphorylation, and AMP salvage: cpdA, KUN54398.1, gmk, apt, Adk, KUN47262.1
Mixed, incl. Twin-arginine translocation pathway, signal sequence: KUN57107.1, KUN56517.1, KUN52374.1, KUN52375.1, KUN52382.1
Uncharacterized: KUN52218.1, KUN52219.1, KUN52220.1, KUN52221.1, KUN52223.1
Uncharacterized: KUN54774.1, KUN54775.1, KUN54891.1, KUN54776.1, KUN54778.1
Nucleoside metabolic process, and Uracil phosphoribosyltransferase activity: DeoD, deoA, Cdd2, Udp, upp, codA, KUN52587.1
Uncharacterized: KUN52224.1, KUN52225.1, KUN52226.1, KUN52227.1, KUN52228.1
Mixed, incl. Riboflavin metabolic process, and Nicotinate and nicotinamide metabolism: KUN56293.1, FolP1, CyaA, RibA2, PpnK1, coaE, nadA, nadE, panB, AQJ43_15630, ribH, ribBA, KUN53561.1, RibC, Dfp, relA, panD, ribA_1, RibD, coaA, nadD, FolC, PncA, PncB, folE, FolK, folB, FolP2, KUN51684.1, KUN51685.1, panC, NadB, NadC, coaX, KUN51689.1, KUN51690.1, KUN51692.1, coaD, pntB, pntA, KUN50846.1, RshA, KUN50397.1, KUN50398.1, RibF, ribA_2, KUN48795.1, Ppx2
Nicotinate and nicotinamide metabolism, and Coenzyme A metabolic process: KUN56293.1, PpnK1, coaE, nadA, nadE, panB, Dfp, panD, coaA, nadD, PncA, PncB, KUN51684.1, KUN51685.1, panC, NadB, NadC, coaX, KUN51689.1, KUN51690.1, KUN51692.1, coaD, pntB, pntA
Coenzyme A metabolic process, and Pantothenate biosynthesis: coaE, panB, Dfp, panD, coaA, KUN51684.1, KUN51685.1, panC, coaX, KUN51689.1, KUN51690.1, KUN51692.1, coaD
Coenzyme A biosynthesis: coaE, Dfp, coaA, coaX, coaD
Nicotinate and nicotinamide metabolism: KUN56293.1, PpnK1, nadA, nadE, nadD, PncA, PncB, NadB, NadC, pntB, pntA
Nicotinate and nicotinamide metabolism: PpnK1, nadE, nadD, pntB, pntA
NAD biosynthetic process: nadA, PncA, PncB, NadB, NadC
Riboflavin metabolic process, and Folic acid-containing compound biosynthetic process: FolP1, CyaA, RibA2, AQJ43_15630, ribH, ribBA, KUN53561.1, RibC, relA, ribA_1, RibD, FolC, folE, FolK, folB, FolP2, KUN50846.1, RshA, KUN50397.1, KUN50398.1, RibF, ribA_2, KUN48795.1, Ppx2
Riboflavin metabolic process, and RelA/SpoT: CyaA, RibA2, AQJ43_15630, ribH, ribBA, KUN53561.1, RibC, relA, ribA_1, RibD, KUN50846.1, RshA, RibF, ribA_2, KUN48795.1, Ppx2
Riboflavin metabolic process: ribH, ribBA, RibC, RibD, RibF
GTP cyclohydrolase II, and RelA/SpoT: CyaA, RibA2, relA, ribA_1, ribA_2
Folic acid-containing compound biosynthetic process: FolP1, FolC, folE, FolK, folB, FolP2
Branched-chain amino acid biosynthetic process, and Cysteine and methionine metabolism: thrB, ThrC1, ThrA, thrC, AspB3, IlvA, MetB, CysM1, serC, ThrC3, mmuM, metE, AspB1, CysK1, IlvD2, MetF, MetK, KUN53653.1, MetH, Mgl, cysA, ahcY, dcm, IlvB4, AQJ43_27385, KUN51356.1, IlvB1, ilvH, ilvC1, SerA, leuB, ilvE, cimA, leuC_1, leuD_1, IlvE2, KUN50338.1, HprA, KUN48621.1, KUN47767.1, leuD_2, leuC_2, KUN47770.1, PoxB1, ilvD
Branched-chain amino acid biosynthetic process, and Threonine synthase activity: thrB, ThrC1, ThrA, thrC, AspB3, IlvA, serC, ThrC3, AspB1, IlvD2, KUN53653.1, IlvB4, AQJ43_27385, IlvB1, ilvH, ilvC1, SerA, leuB, ilvE, cimA, leuC_1, leuD_1, IlvE2, KUN50338.1, HprA, KUN48621.1, KUN47767.1, leuD_2, leuC_2, KUN47770.1, PoxB1, ilvD
Branched-chain amino acid biosynthetic process, and Threonine synthase activity: thrB, ThrC1, ThrA, thrC, IlvA, serC, ThrC3, IlvD2, IlvB4, IlvB1, ilvH, ilvC1, SerA, leuB, leuC_1, leuD_1, KUN50338.1, HprA, KUN48621.1, KUN47767.1, leuD_2, leuC_2, KUN47770.1, PoxB1
Leucine metabolic process, and Valine biosynthetic process: IlvB4, IlvB1, ilvH, ilvC1, leuB, leuC_1, leuD_1, KUN48621.1, KUN47767.1, leuD_2, leuC_2, KUN47770.1, PoxB1
C5-Branched dibasic acid metabolism, and Acetohydroxy acid isomeroreductase, NADPH-binding domain: IlvB4, IlvB1, ilvH, ilvC1, leuB, leuC_1, leuD_1, KUN48621.1
Threonine synthase activity, and Threonine biosynthesis: thrB, ThrC1, ThrA, thrC, IlvA, ThrC3
Aminotransferase, class IV, conserved site, and Dehydratase family: KUN53653.1, ilvE, cimA, IlvE2, ilvD
Cysteine and methionine metabolism: MetB, CysM1, mmuM, metE, CysK1, MetF, MetK, MetH, Mgl, cysA, ahcY, dcm, KUN51356.1
Cys/Met metabolism, pyridoxal phosphate-dependent enzyme, and S-methyltransferase activity: MetB, CysM1, mmuM, metE, CysK1, MetK, Mgl, cysA
Lysine biosynthesis, and Arginine biosynthesis: lysA_1, DapE, AspB2, dapF_1, rocD, KUN57143.1, argI2, KUN54951.1, dapA1, dapD, argH, argG_1, argR, argD, argB, argJ, ArgC, asd_2, DapC, LysC, Asd1, argG_2, lysA_2, dapF_2, DapB, dapA2, argF, arcA
Lysine biosynthesis, and De novo L-methionine biosynthetic process: lysA_1, DapE, AspB2, dapF_1, dapA1, asd_2, LysC, Asd1, lysA_2, dapF_2, DapB, dapA2
Lysine biosynthesis: lysA_1, dapF_1, lysA_2, DapB, dapA2
Arginine biosynthesis, and Citrulline biosynthetic process: KUN57143.1, argH, argG_1, argR, argD, argB, argJ, ArgC, argG_2, argF, arcA
